Fatty acids biosynthesis in Frischella perrara PEB0191

Genome GCF_000807275.1 (Gammaproteobacteria); 13 of 15 orthologous groups present.

- AccA, Acetyl-CoA carboxylase alpha subunit (COG0825; EC 6.4.1.2): FPB0191_RS11525 (WP_039106316.1, 319 aa)
  hydrogencarbonate + acetyl-CoA + ATP = malonyl-CoA + ADP + phosphate + H(+)
- AccB, Biotin carboxyl carrier protein (COG0511): FPB0191_RS11225 (WP_039106210.1, 154 aa)
- AccC, Biotin carboxylase (COG0439; EC 6.3.4.14): FPB0191_RS11230 (WP_039106211.1, 448 aa)
  N(6)-biotinyl-L-lysyl-[protein] + hydrogencarbonate + ATP = N(6)-carboxybiotinyl-L-lysyl-[protein] + ADP + phosphate + H(+)
- AccD, Acetyl-CoA carboxylase beta subunit (COG0777; EC 6.4.1.2): FPB0191_RS04530 (WP_039104360.1, 279 aa), FPB0191_RS09945 (WP_039105750.1, 299 aa)
  hydrogencarbonate + acetyl-CoA + ATP = malonyl-CoA + ADP + phosphate + H(+)
- FabD, Malonyl CoA-acyl carrier protein transacylase (COG0331; EC 2.3.1.39): FPB0191_RS01160 (WP_039103404.1, 311 aa), FPB0191_RS02860 (WP_089504395.1, 413 aa), FPB0191_RS04550 (WP_039104364.1, 307 aa)
  holo-[ACP] + malonyl-CoA = malonyl-[ACP] + CoA
- FabH, 3-oxoacyl-[acyl-carrier-protein] synthase III (COG0332; EC 2.3.1.41;EC 2.3.1.180): FPB0191_RS01155 (WP_039103403.1, 317 aa), FPB0191_RS10875 (WP_039106081.1, 333 aa)
  a fatty acyl-[ACP] + malonyl-[ACP] + H(+) = a 3-oxoacyl-[ACP] + holo-[ACP] + CO2; malonyl-[ACP] + acetyl-CoA + H(+) = 3-oxobutanoyl-[ACP] + CO2 + CoA
- FabG, 3-oxoacyl-[acyl-carrier-protein] reductase (COG1028; EC 1.1.1.100): FPB0191_RS01165 (WP_039103405.1, 244 aa), FPB0191_RS02835 (WP_039103877.1, 3195 aa), FPB0191_RS02975 (WP_039103924.1, 257 aa), FPB0191_RS04620 (WP_039104375.1, 246 aa), FPB0191_RS05845 (WP_039104627.1, 295 aa), FPB0191_RS07025 (WP_039104941.1, 245 aa), FPB0191_RS09555 (WP_039105649.1, 243 aa), FPB0191_RS11995 (WP_272866970.1, 49 aa)
  a (3R)-hydroxyacyl-[ACP] + NADP(+) = a 3-oxoacyl-[ACP] + NADPH + H(+)
- FabA, 3-hydroxymyristoyl/3-hydroxydecanoyl-[acyl carrier protein] dehydratase (COG0764; EC 4.2.1.59): FPB0191_RS00340 (WP_039103211.1, 148 aa), FPB0191_RS03620 (WP_039104101.1, 173 aa), FPB0191_RS09515 (WP_052236919.1, 571 aa)
  a (3R)-hydroxyacyl-[ACP] = a (2E)-enoyl-[ACP] + H2O
- FabB, 3-oxoacyl-[acyl-carrier-protein] synthase (COG0304; EC 2.3.1.41): FPB0191_RS01175 (WP_039103408.1, 414 aa), FPB0191_RS06880 (WP_039104914.1, 403 aa), FPB0191_RS07015 (WP_039104940.1, 418 aa), FPB0191_RS09545 (WP_039105645.1, 393 aa), FPB0191_RS09560 (WP_039105651.1, 408 aa)
  a fatty acyl-[ACP] + malonyl-[ACP] + H(+) = a 3-oxoacyl-[ACP] + holo-[ACP] + CO2
- PaaJ, Acetyl-CoA acetyltransferase (COG0183; EC 2.3.1.9): FPB0191_RS02985 (WP_039103927.1, 391 aa), FPB0191_RS03365 (WP_039104024.1, 392 aa)
  2 acetyl-CoA = acetoacetyl-CoA + CoA
- FadB, 3-hydroxyacyl-CoA dehydrogenase (COG1250; EC 1.1.1.35): FPB0191_RS02845 (WP_039103882.1, 287 aa)
  a (3S)-3-hydroxyacyl-CoA + NAD(+) = a 3-oxoacyl-CoA + NADH + H(+)
- CaiA, Acyl-CoA dehydrogenase (COG1960; EC 1.3.99.-): FPB0191_RS02855 (WP_082018218.1, 378 aa)
- AcpP, Acyl carrier protein (COG0236): FPB0191_RS01170 (WP_025316503.1, 77 aa), FPB0191_RS02835 (WP_039103877.1, 3195 aa), FPB0191_RS02840 (WP_039103880.1, 867 aa), FPB0191_RS02875 (WP_039103894.1, 2167 aa), FPB0191_RS02880 (WP_039103896.1, 2159 aa), FPB0191_RS07010 (WP_039104939.1, 79 aa), FPB0191_RS09500 (WP_039105633.1, 86 aa), FPB0191_RS09505 (WP_039105635.1, 81 aa)
Not found in this genome: FabI (COG0623), CaiD (COG1024)
